Aflatoxin biosynthesis - Bipolaris oryzae
KEGG pathway bor00254
Organism: Bipolaris oryzae (Eukaryotes > Fungi > Ascomycetes > Dothideomycetes)
Projected from a reference pathway through KEGG orthologs, so not all of it need apply to this organism.
Class: Metabolism > Biosynthesis of other secondary metabolites

Reactions
- 1'-Hydroxyversicolorone => Versiconal hemiacetal acetate. 1'-Hydroxyversicolorone + NADPH + H+ + Oxygen <=> Versiconal hemiacetal acetate + NADP+ + H2O (R10477). Catalysed by hydroxyversicolorone monooxygenase: COCMIDRAFT_92571.
- Versiconal hemiacetal acetate => Versiconal. Versiconal hemiacetal acetate + H2O <=> Versiconal + Acetate (R10401, EC 3.1.1.94). Catalysed by versiconal hemiacetal acetate esterase: COCMIDRAFT_32193.
- Acetyl-CoA => Malonyl-CoA. ATP + Acetyl-CoA + HCO3- <=> ADP + Orthophosphate + Malonyl-CoA (R00742, EC 6.4.1.2). Catalysed by acetyl-CoA carboxylase / biotin carboxylase 1: COCMIDRAFT_103126.
- Versicolorone => Versiconol acetate. Versicolorone + NADPH + H+ + Oxygen <=> Versiconol acetate + NADP+ + H2O (R10478). Catalysed by hydroxyversicolorone monooxygenase: COCMIDRAFT_92571.
- Versiconol acetate => Versiconol. Versiconol acetate + H2O <=> Versiconol + Acetate (R10398, EC 3.1.1.94). Catalysed by versiconal hemiacetal acetate esterase: COCMIDRAFT_32193.
